N-acetylmuramate degradation in Caproiciproducens galactitolivorans

Class: Amino-sugar metabolism. Proteins placed by automatic annotation (unreviewed entries).

Member: N-acetylmuramic acid 6-phosphate etherase (EC 4.2.1.126). Genes: murQ (CAGA_12400, A0A4Z0Y1J7)
  N-acetyl-D-muramate 6-phosphate + H2O = N-acetyl-D-glucosamine 6-phosphate + (R)-lactate [RHEA:26410]
